choline biosynthesis I in Chlorella ohadii
Subsystem of Chlorella Ohadii GEM (fayazsoleymani/c_ohadii_GEM), a genome-scale metabolic model of Chlorella ohadii. It holds 4 reactions and 3 genes.
The model file names no subsystems; reactions are grouped by the subsystem or pathway that their identifiers have in BiGG, VMH, KEGG or MetaCyc, so a group may be only a fragment of its pathway.

- ATP [cytoplasm] + ethanolamine [cytoplasm] => pmet_ETHANOLAMINE-KINASE-RXN [0]. ethanolamine kinase (EC 2.7.1.82), encoded by KAI7845556.1 or KAI7844619.1. KEGG R01468.
- S-adenosyl-L-methionine [cytoplasm] + O-phosphoethanolamine [cytoplasm] + 0.00030759 prot_KAI7838277.1 [0] => S-adenosyl-L-homocysteine [cytoplasm] + N-methylethanolamine phosphate [cytoplasm] + H+ [cytoplasm]. phosphoethanolamine N-methyltransferase;S-adenosyl-L-methionine:ethanolamine-phosphate N-methyltransferase (EC 2.1.1.103), encoded by KAI7837993.1. KEGG R02037.
- N-methylethanolamine phosphate [cytoplasm] + S-adenosyl-L-methionine [cytoplasm] + 0.000298568 prot_KAI7844182.1 [0] => S-adenosyl-L-homocysteine [cytoplasm] + N-dimethylethanolamine phosphate [cytoplasm] + H+ [cytoplasm]. S-adenosyl-L-methionine:N-methylethanolamine-phosphate N-methyltransferase;N-methylphosphoethanolamine N-methyltransferase (EC 2.1.1.103), encoded by KAI7837993.1. KEGG R06868.
- N-dimethylethanolamine phosphate [cytoplasm] + S-adenosyl-L-methionine [cytoplasm] + 0.00030759 prot_KAI7844182.1 [0] => S-adenosyl-L-homocysteine [cytoplasm] + H+ [cytoplasm] + phosphocholine [cytoplasm]. S-adenosyl-L-methionine:N-dimethylethanolamine-phosphate N-methyltransferase (EC 2.1.1.103), encoded by KAI7837993.1. KEGG R06869.

Genes: KAI7845556.1, KAI7844619.1, KAI7837993.1